Adenosylcobalamin biosynthesis in Arcticibacter svalbardensis MN12-7

Class: Cofactor biosynthesis. Proteins placed by automatic annotation (unreviewed entries).

Sub-pathway: adenosylcobalamin from cob(II)yrinate a,c-diamide
Step 2 of 7: corrinoid adenosyltransferase (EC 2.5.1.17). Genes: ADIARSV_1158 (R9GVG6)
  2 cob(II)alamin + reduced [electron-transfer flavoprotein] + 2 ATP = 2 adenosylcob(III)alamin + 2 triphosphate + oxidized [electron-transfer flavoprotein] + 3 H(+) [RHEA:28671]
  2 cob(II)yrinate a,c diamide + reduced [electron-transfer flavoprotein] + 2 ATP = 2 adenosylcob(III)yrinate a,c-diamide + 2 triphosphate + oxidized [electron-transfer flavoprotein] + 3 H(+) [RHEA:11528]
